Gut microbiome atlas model msp_1985, a genome-scale metabolic model of unclassified Ruminococcus (metagenomic species pangenome msp_1985): subsystems with one or two reactions
The model file names no subsystems; reactions are grouped by the subsystem or pathway that their identifiers have in BiGG, VMH, KEGG or MetaCyc, so a group may be only a fragment of its pathway.

(aminomethyl)phosphonate degradation
1. Pyrophosphate phosphohydrolase (rxn00001), EC 3.6.1.1
   H2O + PPi -> 2 Phosphate + 2 H+  (cytosol)

Nitrogen metabolism
1. Ammonia:(acceptor) oxidoreductase (rxn00109), EC 1.7.1.10, 1.7.99.1
   NADH + 2 H+ + Hydroxylamine -> H2O + NAD + NH3  (cytosol)
2. ATP:carbamate phosphotransferase (rxn01016), EC 2.7.2.2
   ADP + Carbamoylphosphate -> ATP + H+ + Carbamate  (cytosol)

pyruvate fermentation to acetate and lactate I
1. pyruvate:NAD+ 2-oxidoreductase (CoA-acetylating) (rxn00154), EC 1.2.4.1, 1.8.1.4, 2.3.1.12, 1.2.1.51
   NAD + CoA + Pyruvate -> NADH + CO2 + Acetyl-CoA  (cytosol)

superoxide radicals degradation
1. Superoxide:superoxide oxidoreductase (rxn00206), EC 1.15.1.1
   2 O2- -> O2 + H2O2  (cytosol)

D-Alanine metabolism
1. L-Alanine racemase (rxn00283), EC 5.1.1.1
   L-Alanine <-> D-Alanine  (cytosol)
2. D-AlanineD-Alanine ligase (ADP-forming) (rxn00851), EC 6.3.2.4
   ATP + 2 D-Alanine -> ADP + Phosphate + H+ + Ala-Ala  (cytosol)

Synthesis and degradation of ketone bodies
1. (S)-3-Hydroxy-3-methylglutaryl-CoA acetoacetate-lyase (rxn00991), EC 4.1.3.4
   HMG-CoA <-> Acetyl-CoA + Acetoacetate  (cytosol)
2. Succinyl-CoA:3-oxo-acid CoA-transferase (rxn00290), EC 2.8.3.5
   Succinyl-CoA + Acetoacetate <-> Succinate + Acetoacetyl-CoA  (cytosol)

superpathway of chorismate metabolism
1. GTP 7,8-8,9-dihydrolase (rxn00299), EC 3.5.4.16
   H2O + GTP -> Formate + H+ + 7,8-Dihydroneopterin 3'-triphosphate  (cytosol)

beta-Alanine metabolism
1. L-Aspartate 1-carboxy-lyase (rxn00346), EC 4.1.1.11, 4.1.1.15
   L-Aspartate + H+ -> CO2 + beta-Alanine  (cytosol)

S-methyl-5-thio-alpha-D-ribose 1-phosphate degradation II
1. O-Acetyl-L-homoserine acetate-lyase (adding methanethiol) (rxn00453), EC 2.5.1.49, 4.2.99.10
   MTTL + O-Acetyl-L-homoserine -> Acetate + L-Methionine + H+  (cytosol)

beta-alanine biosynthesis II
1. Propanoate:CoA ligase (AMP-forming) (rxn00674), EC 6.2.1.17, 6.2.1.1
   ATP + CoA + H+ + Propionate -> PPi + AMP + Propionyl-CoA  (cytosol)

Carbon fixation in photosynthetic organisms
1. D-Fructose 6-phosphate:D-glyceraldehyde-3-phosphate glycolaldehyde (rxn00785), EC 2.2.1.1
   D-fructose-6-phosphate + Glyceraldehyde3-phosphate <-> D-Xylulose5-phosphate + D-Erythrose4-phosphate  (cytosol)
2. Sedoheptulose 1,7-bisphosphate D-glyceraldehyde-3-phosphate-lyase (rxn01334), EC 4.1.2.13
   Sedoheptulose 1,7-bisphosphate <-> Glycerone-phosphate + D-Erythrose4-phosphate  (cytosol)

succinoglycan biosynthesis
1. UDP galactose:undecaprenyl-phosphate galactose phosphotransferase (rxn01119), EC 2.7.8.6
   UDP-galactose + Undecaprenylphosphate <-> UMP + alpha-D-Galactosyl-diphosphoundecaprenol  (cytosol)

L-idonate degradation
1. D-Gluconate:NAD+ 5-oxidoreductase (rxn01276), EC 1.1.1.69
   NADH + H+ + 5-Dehydrogluconate -> NAD + GLCN  (cytosol)
2. D-Gluconate:NADP+ 5-oxidoreductase (rxn01278), EC 1.1.1.69
   NADPH + H+ + 5-Dehydrogluconate -> NADP + GLCN  (cytosol)

sedoheptulose bisphosphate bypass
1. ATP:Sedoheptulose 7-phosphate 1-phosphotransferase (rxn01343), EC 2.7.1.11
   ATP + Sedoheptulose7-phosphate -> ADP + Sedoheptulose 1,7-bisphosphate  (cytosol)

C5-Branched dibasic acid metabolism
1. cis-Aconitate carboxy-lyase (rxn01605), EC 4.1.1.6
   H+ + cis-Aconitate -> CO2 + Itaconate  (cytosol)

L-lysine biosynthesis I
1. L-Aspartate-4-semialdehyde hydro-lyase (adding pyruvate and (rxn01644), EC 4.2.1.52
   Pyruvate + L-Aspartate4-semialdehyde -> 2 H2O + H+ + Dihydrodipicolinate  (cytosol)

Cyanoamino acid metabolism
1. amygdalin beta-glucosidase (rxn02139), EC 3.2.1.117
   H2O + (R)-Amygdalin -> D-Glucose + (R)-Prunasin  (cytosol)
2. (R)-Prunasin beta-D-glucohydrolase (rxn01860), EC 3.2.1.118
   H2O + (R)-Prunasin -> D-Glucose + Mandelonitrile  (cytosol)

Tyrosine metabolism
1. 4-Hydroxyphenylacetate:CoA ligase (AMP-forming) (rxn01946), EC 6.2.1.30, 6.2.1.-
   ATP + CoA + H+ + 4-Hydroxyphenylacetate -> PPi + AMP + 4-Hydroxyphenylacetyl-CoA  (cytosol)
2. 3,4-Dihydroxyphenylethyleneglycol:NAD+ oxidoreductase (rxn03333), EC 1.1.1.1
   NADH + H+ + 3,4-Dihydroxymandelaldehyde -> NAD + 3,4-Dihydroxyphenylethyleneglycol  (cytosol)

Tryptophan metabolism
1. Indole-3-acetamide amidohydrolase (rxn02222), EC 3.5.1.4
   H2O + Indole-3-acetamide -> NH3 + Indoleacetate  (cytosol)

L-cysteine degradation III
1. 3-mercaptopyruvate:cyanide sulfurtransferase (rxn02230), EC 2.8.1.2
   HCN + Mercaptopyruvate <-> Pyruvate + H+ + Thiocyanate  (cytosol)

superpathway of seleno-compound metabolism
1. O3-Acetyl-L-serine acetate-lyase (adding hydrogen sulfide) (rxn02571), EC 2.5.1.47
   O-Acetyl-L-serine + Selenide <-> Acetate + H+ + Selenocysteine  (cytosol)

D-Arginine and D-ornithine metabolism
1. D-threo-2,4-diaminopentanoate:NADP+ oxidoreductase(phosphorylating) (rxn02931), EC 1.2.1.12, 1.4.1.12
   H2O + NADP + 2,4-Diaminopentanoate <-> NADPH + NH3 + H+ + 2-Amino-4-oxopentanoate  (cytosol)

enterobacterial common antigen biosynthesis
1. dTDP-4-amino-4,6-dideoxy-D-galactose:2-oxoglutarate aminotransferase (rxn03066), EC 2.6.1.59, 2.6.1.33
   2-Oxoglutarate + dTDP-4-amino-4,6-dideoxy-D-galactose -> L-Glutamate + dTDP-4-oxo-6-deoxy-D-glucose  (cytosol)

lactose degradation II
1. 3-Ketolactose galactohydrolase (rxn03273), EC 3.2.1.23
   H2O + 3-Ketolactose -> beta-D-Glucose + 3-Keto-beta-D-galactose  (cytosol)

Phenylpropanoid biosynthesis
1. beta-D-Glucosyl-2-coumarinate glucohydrolase (rxn03402), EC 3.2.1.21
   H2O + beta-D-Glucosyl-2-coumarinate -> D-Glucose + 2-Coumarinate  (cytosol)
2. S-adenosyl-L-methionine:caffeoyl-CoA 3-O-methyltransferase (rxn04432), EC 2.1.1.104
   S-Adenosyl-L-methionine + 5-Hydroxyferuloyl-CoA <-> S-Adenosyl-homocysteine + H+ + Sinapoyl-CoA  (cytosol)

Chlorocyclohexane and chlorobenzene degradation
1. Chloroacetic acid halidohydrolase (rxn03599), EC 3.8.1.2, 3.8.1.3
   H2O + Chloroacetic acid <-> H+ + Cl- + Glycolate  (cytosol)

Styrene degradation
1. 2-Hydroxy-6-oxoocta-2,4,7-trienoate formylhydrolase (rxn03663), EC 3.7.1.9
   H2O + 2-Hydroxy-6-oxoocta-2,4,7-trienoate -> H+ + Acrylate + Oxopent-4-enoate  (cytosol)

Ethylbenzene degradation
1. 2-Hydroxy-6-oxo-octa-2,4-dienoate acylhydrolase (rxn03667), EC 3.7.1.-
   H2O + 2-Hydroxy-6-oxo-octa-2,4-dienoate -> H+ + Propionate + Oxopent-4-enoate  (cytosol)

Xylene degradation
1. 2-Hydroxy-5-methyl-cis,cis-muconic-semialdehyde formylhydrolase (rxn04096), EC 3.7.1.9
   H2O + 2-Hydroxy-5-methyl-cis,cis-muconic semialdehyde -> Formate + H+ + 2-Hydroxy-cis-hex-2,4-dienoate  (cytosol)

Isoflavonoid biosynthesis
1. vestitone:NADP+ oxidoreductase (rxn04417), EC 1.3.1.45
   NADPH + H+ + 2'-Hydroformononetin <-> NADP + Vestitone  (cytosol)

Biosynthesis of ansamycins
1. sedoheptulose-7-phosphate:D-glyceraldehyde-3-phosphate (rxn04443), EC 2.2.1.1
   ribose-5-phosphate + Aminofructose 6-phosphate -> Sedoheptulose7-phosphate + Iminoerythrose 4-phosphate  (cytosol)

Naphthalene degradation
1. alcohol:NAD+ oxidoreductase (rxn04726), EC 1.1.1.1
   NADH + H+ + 1-Naphthaldehyde -> NAD + 1-Naphthalenemethanol  (cytosol)
2. alcohol:NAD+ oxidoreductase (rxn04736), EC 1.1.1.1
   NADH + H+ + 2-Naphthaldehyde -> NAD + (2-Naphthyl)methanol  (cytosol)

Metabolism of xenobiotics by cytochrome P450
1. 1,2-Dihydronaphthalene-1,2-diol dehydrogenase (rxn04822), EC 1.3.1.20
   NADP + 1,2-Dihydronaphthalene-1,2-diol -> NADPH + H+ + 1,2-Naphthalenediol  (cytosol)

glycine betaine biosynthesis IV (from glycine)
1. S-adenosyl-L-methionine:sarcosine N-methyltransferase (rxn05010), EC 2.1.1.156, 2.1.1.157
   S-Adenosyl-L-methionine + Sarcosine -> S-Adenosyl-homocysteine + H+ + Dimethylglycine  (cytosol)

long-chain fatty acid activation
1. fatty-acid--CoA ligase (tetradecanoate) (rxn05736), EC 6.2.1.3
   ATP + CoA + H+ + Myristic acid -> PPi + AMP + Myristoyl-CoA  (cytosol)

Fatty Acid Degradation
1. primary_alcohol:NAD+ oxidoreductase (rxn05871), EC 1.1.1.1, 1.1.1.71
   NADH + H+ + RCHO -> NAD + 1-Alcohol  (cytosol)
2. Rubredoxin:NAD+ oxidoreductase (rxn06071), EC 1.18.1.1, 1.18.1.4
   NAD + Reduced rubredoxin <-> NADH + H+ + Oxidized rubredoxin  (cytosol)

N-Glycan biosynthesis
1. GDPmannose:dolichyl-phosphate O-beta-D-mannosyltransferase (rxn05918), EC 2.4.1.83
   GDP-mannose + Dolichyl phosphate <-> GDP + Dolichyl phosphate D-mannose  (cytosol)

S-adenosyl-L-methionine cycle I
1. S-(5-deoxy-D-ribos-5-yl)-L-homocysteine homocysteine-lyase (rxn05958), EC 4.4.1.21
   S-Ribosylhomocysteine -> Homocysteine + 4-5-dihydroxy-2-3-pentanedione  (cytosol)

Ether lipid metabolism
1. Acetyl-CoA:1-alkyl-sn-glycero-3-phosphate 2-O-acetyltransferase (rxn06664), EC 2.3.1.51
   Acyl-CoA + 1-Alkyl-sn-glycero-3-phosphate -> CoA + 2-Acyl-1-alkyl-sn-glycero-3-phosphate  (cytosol)

Lipopolysaccharide biosynthesis
1. Endotoxin Synthesis (lauroyl transferase) (rxn06865), EC 2.3.1.-
   kdo2-lipid iva + Dodecanoyl-ACP -> Lauroyl-KDO2-lipid IV(A) + ACP  (cytosol)

Penicillin and cephalosporin biosynthesis
1. Penicillin hydrolase (rxn07099), EC 3.5.2.6
   H2O + Penam -> H+ + Penicilloic acid  (cytosol)

UREA CYCLE
1. rxn07456, EC 6.3.5.5
   2 ATP + NH3 + H2CO3 -> 2 ADP + Phosphate + H+ + Carbamoylphosphate  (cytosol)

vancomycin resistance I
1. D-Ala-D-Ala dipeptidase (rxn07466), EC 3.4.13.22, 3.4.17.14
   H2O + Ala-Ala <-> 2 D-Alanine  (cytosol)

Ascorbate and aldarate metabolism
1. rxn07489, EC 3.1.3.-
   H2O + L-Galactose 1-phosphate -> Phosphate + H+ + L-Galactose  (cytosol)

Biosynthesis of unsaturated fatty acids
1. rxn07573, EC 1.1.1.-
   NADPH + H+ + 3-Oxostearoyl-CoA -> NADP + 3-Hydroxystearoyl-CoA  (cytosol)

superpathway of fatty acid biosynthesis II (plant)
1. enoyl-[acyl-carrier-protein] reductase (NADH) (n-C16:0) (rxn08392), EC 1.3.1.9
   NADH + H+ + (2E)-Hexadecenoyl-[acp] -> NAD + Palmitoyl-ACP  (cytosol)

superpathway of branched chain amino acid biosynthesis
1. ketol-acid reductoisomerase (2-Acetolactate) (rxn08764), EC 1.1.1.86
   NADPH + H+ + 2-Aceto-2-hydroxybutanoate -> NADP + 2,3-Dihydroxy-3-methylvalerate  (cytosol)

spermine and spermidine degradation I
1. Spermidine acetyltransferase (rxn09264), EC 2.3.1.57
   Acetyl-CoA + Spermidine -> CoA + H+ + N1-Acetylspermidine  (cytosol)

superpathway of phospholipid biosynthesis I (bacteria)
1. stearoyl-glycerol-3-phosphate O-acyltransferase (rxn10204), EC 2.3.1.15
   Glycerol-3-phosphate + strcoa -> CoA + 1-octadecanoyl-sn-glycerol 3-phosphate  (cytosol)

Chloroalkane and chloroalkene degradation
1. trans-3-Chloro-2-propene-1-ol:NAD+ oxidoreductase (rxn14054), EC 1.1.1.1
   NAD + trans-3-Chloro-2-propene-1-ol <-> NADH + H+ + 3-Chloroallyl aldehyde  (cytosol)
2. cis-3-Chloro-2-propene-1-ol:NAD+ oxidoreductase (rxn14089), EC 1.1.1.1
   NAD + cis-3-Chloro-2-propene-1-ol <-> NADH + H+ + cis-3-Chloroallyl aldehyde  (cytosol)

ketogluconate metabolism
1. 2-dehydro-L-idonate:NADP+ 5-oxidoreductase (rxn14063), EC 1.1.1.274
   NADP + L-Sorbosonate <-> NADPH + H+ + 2,5-diketo-D-gluconate  (cytosol)

ATP biosynthesis
1. ATP synthase (four protons for one ATP) (periplasm) (rxn08173), EC 3.6.3.14, 7.1.2.2
   ADP [cytosol] + Phosphate [cytosol] + 4 H+ [extracellularC] -> H2O [cytosol] + ATP [cytosol] + 3 H+ [cytosol]

L-leucine degradation I
1. 4-Methyl-2-oxopentanoate:NAD+ oxidoreductase (rxn01207_1), EC 1.2.1.25
   ADP + Phosphate + Isovaleryl-CoA -> ATP + CoA + Isovaleric acid  (cytosol)